# Porphyrin metabolism - Rhizobium croatiense
KEGG pathway rct00860
Organism: Rhizobium croatiense (Prokaryotes > Bacteria > Alphaproteobacteria > Rhizobium)
Derived from the reference map by orthology, which does not show that the pathway is active here.
Class: Metabolism > Metabolism of cofactors and vitamins

## Cobalamin biosynthesis, cobyrinate a,c-diamide => cobalamin (module M00122, partly present)
Step 1: Cob(II)yrinate a,c diamide => Adenosyl cobyrinate a,c diamide. 2 ATP + 2 Cob(II)yrinate a,c diamide + [Reduced NADPH---hemoprotein reductase] <=> 2 Triphosphate + 2 Adenosyl cobyrinate a,c diamide + [Oxidized NADPH---hemoprotein reductase] (R12184, EC 2.5.1.17). Catalysed by cob(I)alamin adenosyltransferase: PYR68_17830; cob(I)alamin adenosyltransferase: cobO (PYR68_10780).
Step 2: Adenosyl cobyrinate a,c diamide => Adenosyl cobyrinate hexaamide. Adenosyl cobyrinate a,c diamide + 4 L-Glutamine + 4 ATP + 4 H2O <=> Adenosyl cobyrinate hexaamide + 4 L-Glutamate + 4 Orthophosphate + 4 ADP (R05225, EC 6.3.5.10). Catalysed by adenosylcobyric acid synthase: PYR68_10810.
Step 3: Adenosyl cobyrinate hexaamide => Adenosyl cobinamide. ATP + Adenosyl cobyrinate hexaamide + (R)-1-Aminopropan-2-ol <=> ADP + Orthophosphate + Adenosyl cobinamide (R07302, EC 6.3.1.10). Catalysed by cobalamin biosynthesis protein CobC: PYR68_10750; adenosylcobinamide-phosphate synthase: cbiB (PYR68_10745).
Step 4: Adenosyl cobinamide => Adenosyl cobinamide phosphate. Adenosyl cobinamide + ATP <=> Adenosyl cobinamide phosphate + ADP (R05221, EC 2.7.1.156). Catalysed by adenosylcobinamide kinase / adenosylcobinamide-phosphate guanylyltransferase: cobU (PYR68_10795). Alternatively: Adenosyl cobinamide + GTP <=> Adenosyl cobinamide phosphate + GDP (R06558, EC 2.7.1.156). Catalysed by adenosylcobinamide kinase / adenosylcobinamide-phosphate guanylyltransferase: cobU.
- Alternative to steps 3-4: Adenosyl cobyrinate hexaamide => Adenosyl cobinamide phosphate. Adenosyl cobyrinate hexaamide + D-1-Aminopropan-2-ol O-phosphate + ATP <=> Adenosyl cobinamide phosphate + ADP + Orthophosphate (R06529, EC 6.3.1.10). Catalysed by cobalamin biosynthesis protein CobC: PYR68_10750; adenosylcobinamide-phosphate synthase: cbiB.
Step 5: Adenosyl cobinamide phosphate => Adenosine-GDP-cobinamide. Adenosyl cobinamide phosphate + GTP <=> Adenosine-GDP-cobinamide + Diphosphate (R05222, EC 2.7.7.62). Catalysed by adenosylcobinamide kinase / adenosylcobinamide-phosphate guanylyltransferase: cobU.
Step 6: New starting compound: Dimethylbenzimidazole => N1-(5-Phospho-alpha-D-ribosyl)-5,6-dimethylbenzimidazole. Nicotinate D-ribonucleotide + Dimethylbenzimidazole <=> Nicotinate + N1-(5-Phospho-alpha-D-ribosyl)-5,6-dimethylbenzimidazole + H+ (R04148, EC 2.4.2.21). Catalysed by nicotinate-nucleotide--dimethylbenzimidazole phosphoribosyltransferase: cobT (PYR68_10550).
Step 7: N1-(5-Phospho-alpha-D-ribosyl)-5,6-dimethylbenzimidazole => alpha-Ribazole. Reaction R04594. No gene is listed for this step.
Step 8: Adenosine-GDP-cobinamide + alpha-Ribazole => Cobamide coenzyme. Cobamide coenzyme + GMP <=> Adenosine-GDP-cobinamide + alpha-Ribazole (R05223, EC 2.7.8.26). Catalysed by adenosylcobinamide-GDP ribazoletransferase: PYR68_10555.

## Heme biosynthesis, plants and bacteria, glutamate => heme (module M00121, partly present)
Step 1: L-Glutamate => L-Glutamyl-tRNA(Glu). tRNA(Glu) + L-Glutamate + ATP <=> L-Glutamyl-tRNA(Glu) + Diphosphate + AMP (R05578, EC 6.1.1.17). Catalysed by glutamyl-tRNA synthetase: gltX (PYR68_16870).
Step 2: L-Glutamyl-tRNA(Glu) => (S)-4-Amino-5-oxopentanoate. Reaction R04109. No gene is listed for this step.
Step 3: (S)-4-Amino-5-oxopentanoate => 5-Aminolevulinate. Reaction R02272. No gene is listed for this step.
Step 4: 5-Aminolevulinate => Porphobilinogen. 2 5-Aminolevulinate <=> Porphobilinogen + 2 H2O (R00036, EC 4.2.1.24). Catalysed by porphobilinogen synthase: hemB (PYR68_05830).
Step 5: Porphobilinogen => Hydroxymethylbilane. 4 Porphobilinogen + H2O <=> Hydroxymethylbilane + 4 Ammonia (R00084, EC 2.5.1.61). Catalysed by hydroxymethylbilane synthase: hemC (PYR68_18515).
Step 6: Hydroxymethylbilane => Uroporphyrinogen III. Hydroxymethylbilane <=> Uroporphyrinogen III + H2O (R03165, EC 4.2.1.75). Catalysed by uroporphyrinogen-III synthase: PYR68_18520.
Step 7: Uroporphyrinogen III => Coproporphyrinogen III. Uroporphyrinogen III <=> Coproporphyrinogen III + 4 CO2 (R03197, EC 4.1.1.37). Catalysed by uroporphyrinogen decarboxylase: hemE (PYR68_19675).
Step 8: Coproporphyrinogen III => Protoporphyrinogen IX. Coproporphyrinogen III + Oxygen <=> Protoporphyrinogen IX + 2 CO2 + 2 H2O (R03220, EC 1.3.3.3). Catalysed by coproporphyrinogen III oxidase: hemF (PYR68_13620).
Step 9: Protoporphyrinogen IX => Protoporphyrin. Protoporphyrinogen IX + 3 Acceptor <=> Protoporphyrin + 3 Reduced acceptor (R12605, EC 1.3.99.-). Catalysed by protoporphyrinogen IX oxidase: hemJ (PYR68_19670).
Step 10: Protoporphyrin => Heme. Protoporphyrin + Fe2+ <=> Heme + 2 H+ (R00310, EC 4.98.1.1). Catalysed by protoporphyrin/coproporphyrin ferrochelatase: hemH (PYR68_16280).

## Siroheme biosynthesis, glutamyl-tRNA => siroheme (module M00846, partly present)
Step 1: L-Glutamyl-tRNA(Glu) => (S)-4-Amino-5-oxopentanoate. Reaction R04109. No gene is listed for this step.
Step 2: (S)-4-Amino-5-oxopentanoate => 5-Aminolevulinate. Reaction R02272. No gene is listed for this step.
Step 3: 5-Aminolevulinate => Porphobilinogen. Reaction R00036 (hemB), as in step 4 of module M00121.
Step 4: Porphobilinogen => Hydroxymethylbilane. Reaction R00084 (hemC), as in step 5 of module M00121.
Step 5: Hydroxymethylbilane => Uroporphyrinogen III. Reaction R03165 (PYR68_18520), as in step 6 of module M00121.
Step 6: Uroporphyrinogen III => Precorrin 2. 2 S-Adenosyl-L-methionine + Uroporphyrinogen III <=> 2 S-Adenosyl-L-homocysteine + Precorrin 2 (R03194, EC 2.1.1.107). Catalysed by uroporphyrin-III C-methyltransferase / precorrin-2 dehydrogenase / sirohydrochlorin ferrochelatase: cysG (PYR68_08440); uroporphyrin-III C-methyltransferase: cobA (PYR68_10760).
Step 7: Precorrin 2 => Sirohydrochlorin. Precorrin 2 + NAD+ <=> Sirohydrochlorin + NADH + H+ (R03947, EC 1.3.1.76). Catalysed by uroporphyrin-III C-methyltransferase / precorrin-2 dehydrogenase / sirohydrochlorin ferrochelatase: cysG.
Step 8: Sirohydrochlorin => Siroheme. Siroheme + 2 H+ <=> Fe2+ + Sirohydrochlorin (R02864, EC 4.99.1.4). Catalysed by uroporphyrin-III C-methyltransferase / precorrin-2 dehydrogenase / sirohydrochlorin ferrochelatase: cysG.

## Further reactions
- Cobalt-precorrin 5A => Cobalt-precorrin 5B. Cobalt-precorrin 5A + H2O <=> Cobalt-precorrin 5B + Acetaldehyde (R07772, EC 3.7.1.12). Catalysed by cobalt-precorrin 5A hydrolase: PYR68_10770.
- Cobyrinate => Cob(II)yrinate a,c diamide. Cobyrinate + 2 L-Glutamine + 2 ATP + 2 H2O <=> Cob(II)yrinate a,c diamide + 2 L-Glutamate + 2 ADP + 2 Orthophosphate (R05815, EC 6.3.5.11). Catalysed by cobyrinic acid a,c-diamide synthase: PYR68_10755.
- Hydrogenobyrinate => Hydrogenobyrinate a,c diamide. Hydrogenobyrinate + 2 L-Glutamine + 2 ATP + 2 H2O <=> Hydrogenobyrinate a,c diamide + 2 Orthophosphate + 2 L-Glutamate + 2 ADP (R05224, EC 6.3.5.9). Catalysed by cobyrinic acid a,c-diamide synthase: PYR68_10755.
- Hydrogenobyrinate a,c diamide => Cob(II)yrinate a,c diamide. Hydrogenobyrinate a,c diamide + Cobalt ion + ATP + H2O <=> Cob(II)yrinate a,c diamide + Orthophosphate + ADP + H+ (R05227, EC 6.6.1.2). Catalysed by cobaltochelatase CobN: cobN (PYR68_10785); cobaltochelatase CobS: cobS (PYR68_17990); cobaltochelatase CobT: cobT (PYR68_17985).
- Coproporphyrin III => Fe-coproporphyrin III. Fe-coproporphyrin III + 2 H+ <=> Coproporphyrin III + Fe2+ (R11329, EC 4.99.1.9). Catalysed by protoporphyrin/coproporphyrin ferrochelatase: hemH.
- Glycine => 5-Aminolevulinate. Succinyl-CoA + Glycine <=> 5-Aminolevulinate + CoA + CO2 (R00830, EC 2.3.1.37). Catalysed by 5-aminolevulinate synthase: hemA (PYR68_18155).
- Cob(II)yrinate a,c diamide => Cob(I)yrinate a,c diamide. 2 Cob(II)yrinate a,c diamide + Reduced FMN <=> 2 Cob(I)yrinate a,c diamide + FMN + 2 H+ (R05218, EC 1.16.8.-). Catalysed by cob(II)yrinic acid a,c-diamide reductase: PYR68_09730.
- Cob(I)yrinate a,c diamide => Adenosyl cobyrinate a,c diamide. Cob(I)yrinate a,c diamide + ATP <=> Adenosyl cobyrinate a,c diamide + Triphosphate (R05220, EC 2.5.1.17). Catalysed by cob(I)alamin adenosyltransferase: PYR68_17830; cob(I)alamin adenosyltransferase: cobO.
- Uroporphyrinogen I => Coproporphyrinogen I. Uroporphyrinogen I <=> Coproporphyrinogen I + 4 CO2 (R04972, EC 4.1.1.37). Catalysed by uroporphyrinogen decarboxylase: hemE.
- 13(1)-Oxo-magnesium-protoporphyrin IX 13-monomethyl ester => Divinylprotochlorophyllide. 13(1)-Oxo-magnesium-protoporphyrin IX 13-monomethyl ester + S-Adenosyl-L-methionine <=> Divinylprotochlorophyllide + 5'-Deoxyadenosine + L-Methionine (R06270, EC 1.21.98.3). Catalysed by anaerobic magnesium-protoporphyrin IX monomethyl ester cyclase: bchE (PYR68_00335).
- 13(1)-Hydroxy-magnesium-protoporphyrin IX 13-monomethyl ester => 13(1)-Oxo-magnesium-protoporphyrin IX 13-monomethyl ester. 13(1)-Hydroxy-magnesium-protoporphyrin IX 13-monomethyl ester + S-Adenosyl-L-methionine <=> 13(1)-Oxo-magnesium-protoporphyrin IX 13-monomethyl ester + 5'-Deoxyadenosine + L-Methionine (R06269, EC 1.21.98.3). Catalysed by anaerobic magnesium-protoporphyrin IX monomethyl ester cyclase: bchE.
- Magnesium protoporphyrin monomethyl ester => 13(1)-Hydroxy-magnesium-protoporphyrin IX 13-monomethyl ester. Magnesium protoporphyrin monomethyl ester + S-Adenosyl-L-methionine + H2O <=> 13(1)-Hydroxy-magnesium-protoporphyrin IX 13-monomethyl ester + 5'-Deoxyadenosine + L-Methionine (R06268, EC 1.21.98.3). Catalysed by anaerobic magnesium-protoporphyrin IX monomethyl ester cyclase: bchE.
- Fe2+ => Fe3+. Oxygen + 4 Fe2+ + 4 H+ <=> 4 Fe3+ + 2 H2O (R00078, EC 1.16.3.1). Catalysed by bacterioferritin: bfr (PYR68_19435).
- Heme => Heme O. Heme + H2O + trans,trans-Farnesyl diphosphate <=> Heme O + Diphosphate (R07411, EC 2.5.1.141). Catalysed by heme o synthase: PYR68_03015.
- Heme O => Heme A. Heme O + H2O + 2 Acceptor <=> Heme A + 2 Reduced acceptor (R07412, EC 1.17.99.9). Catalysed by heme a synthase: PYR68_06135.
- Heme => Biliverdin-IX-delta + Fe2+. Heme + 3 Reduced acceptor + 3 Oxygen <=> Biliverdin-IX-delta + CO + Fe2+ + 3 Acceptor + 3 H2O (R11816, EC 1.14.99.58). Catalysed by heme oxygenase (biliverdin-IX-beta and delta-forming): PYR68_13825.
- Heme => Biliverdin-IX-beta + Fe2+. Heme + 3 Reduced acceptor + 3 Oxygen <=> Biliverdin-IX-beta + CO + Fe2+ + 3 Acceptor + 3 H2O (R11817, EC 1.14.99.58). Catalysed by heme oxygenase (biliverdin-IX-beta and delta-forming): PYR68_13825.
- Cob(I)alamin => Cobamide coenzyme. ATP + Cob(I)alamin <=> Triphosphate + Cobamide coenzyme (R01492, EC 2.5.1.17). Catalysed by cob(I)alamin adenosyltransferase: PYR68_17830; cob(I)alamin adenosyltransferase: cobO.
- Cobinamide => Adenosyl cobinamide. ATP + Cobinamide <=> Triphosphate + Adenosyl cobinamide (R07268, EC 2.5.1.17). Catalysed by cob(I)alamin adenosyltransferase: PYR68_17830; cob(I)alamin adenosyltransferase: cobO.
